L-cysteine biosynthesis in Oriolus oriolus

Class: Amino-acid biosynthesis. Proteins placed by automatic annotation (unreviewed entries).

Sub-pathway: L-cysteine from L-homocysteine and L-serine
Step 1 of 2: cystathionine beta-synthase (EC 4.2.1.22). Genes: Cbs_3 (ORIORI_R12702, A0A7L1PTH5)
  L-homocysteine + L-serine = L,L-cystathionine + H2O [RHEA:10112]
